A KEGG organism pathway
Organism: Stigmatella aurantiaca (Prokaryotes > Bacteria > Myxococcota > Stigmatella)
Genes are placed on KEGG's reference pathway by orthology. The organism may not use every step.

Reactions:
  UDP-N-acetyl-alpha-D-glucosamine => UDP-N-acetyl-3-(1-carboxyvinyl)-D-glucosamine. Phosphoenolpyruvate + UDP-N-acetyl-alpha-D-glucosamine <=> UDP-N-acetyl-3-(1-carboxyvinyl)-D-glucosamine + Orthophosphate (R00660, EC 2.5.1.7). Catalysed by UDP-N-acetylglucosamine 1-carboxyvinyltransferase: murA (STAUR_5697).
  UDP-N-acetyl-3-(1-carboxyvinyl)-D-glucosamine => UDP-N-acetylmuramate. UDP-N-acetylmuramate + NAD+ <=> UDP-N-acetyl-3-(1-carboxyvinyl)-D-glucosamine + NADH + H+ (R03191, EC 1.3.1.98). Catalysed by UDP-N-acetylmuramate dehydrogenase: murB (STAUR_6260).
  UDP-N-acetylmuramate => UDP-N-acetylmuramoyl-L-alanine. ATP + UDP-N-acetylmuramate + L-Alanine <=> ADP + Orthophosphate + UDP-N-acetylmuramoyl-L-alanine (R03193, EC 6.3.2.8). Catalysed by UDP-N-acetylmuramate--alanine ligase: murC (STAUR_6261).
  UDP-N-acetylmuramoyl-L-alanine => UDP-N-acetylmuramoyl-L-alanyl-D-glutamate. ATP + UDP-N-acetylmuramoyl-L-alanine + D-Glutamate <=> ADP + Orthophosphate + UDP-N-acetylmuramoyl-L-alanyl-D-glutamate (R02783, EC 6.3.2.9). Catalysed by UDP-N-acetylmuramoylalanine--D-glutamate ligase: murD (STAUR_6264).
  UDP-N-acetylmuramoyl-L-alanyl-gamma-D-glutamyl-L-lysine + D-Alanyl-D-alanine => UDPMurNAc(oyl-L-Ala-D-gamma-Glu-L-Lys-D-Ala-D-Ala). ATP + UDP-N-acetylmuramoyl-L-alanyl-gamma-D-glutamyl-L-lysine + D-Alanyl-D-alanine <=> ADP + Orthophosphate + UDPMurNAc(oyl-L-Ala-D-gamma-Glu-L-Lys-D-Ala-D-Ala) (R04573, EC 6.3.2.10). Catalysed by UDP-N-acetylmuramoyl-tripeptide--D-alanyl-D-alanine ligase: murF (STAUR_6266).
  UDPMurNAc(oyl-L-Ala-D-gamma-Glu-L-Lys-D-Ala-D-Ala) + di-trans,poly-cis-Undecaprenyl phosphate => MurAc(oyl-L-Ala-D-gamma-Glu-L-Lys-D-Ala-D-Ala)-diphospho-undecaprenol. UDPMurNAc(oyl-L-Ala-D-gamma-Glu-L-Lys-D-Ala-D-Ala) + di-trans,poly-cis-Undecaprenyl phosphate <=> UMP + MurAc(oyl-L-Ala-D-gamma-Glu-L-Lys-D-Ala-D-Ala)-diphospho-undecaprenol (R05629, EC 2.7.8.13). Catalysed by phospho-N-acetylmuramoyl-pentapeptide-transferase: mraY (STAUR_6265).
  MurAc(oyl-L-Ala-D-gamma-Glu-L-Lys-D-Ala-D-Ala)-diphospho-undecaprenol => Undecaprenyl-diphospho-N-acetylmuramoyl-(N-acetylglucosamine)-L-alanyl-gamma-D-glutamyl-L-lysyl-D-alanyl-D-alanine. MurAc(oyl-L-Ala-D-gamma-Glu-L-Lys-D-Ala-D-Ala)-diphospho-undecaprenol + UDP-N-acetyl-alpha-D-glucosamine <=> Undecaprenyl-diphospho-N-acetylmuramoyl-(N-acetylglucosamine)-L-alanyl-gamma-D-glutamyl-L-lysyl-D-alanyl-D-alanine + UDP (R05662, EC 2.4.1.227). Catalysed by UDP-N-acetylglucosamine--N-acetylmuramyl-(pentapeptide) pyrophosphoryl-undecaprenol N-acetylglucosamine transferase: murG (STAUR_6262).
  UDP-N-acetylmuramoyl-L-alanyl-D-glutamate => UDP-N-acetylmuramoyl-L-alanyl-gamma-D-glutamyl-meso-2,6-diaminopimelate. ATP + UDP-N-acetylmuramoyl-L-alanyl-D-glutamate + meso-2,6-Diaminoheptanedioate <=> ADP + Orthophosphate + UDP-N-acetylmuramoyl-L-alanyl-gamma-D-glutamyl-meso-2,6-diaminopimelate (R02788, EC 6.3.2.13). Catalysed by UDP-N-acetylmuramoyl-L-alanyl-D-glutamate--2,6-diaminopimelate ligase: murE (STAUR_6267).
  UDP-N-acetylmuramoyl-L-alanyl-gamma-D-glutamyl-meso-2,6-diaminopimelate + D-Alanyl-D-alanine => UDP-N-acetylmuramoyl-L-alanyl-D-glutamyl-6-carboxy-L-lysyl-D-alanyl-D-alanine. ATP + UDP-N-acetylmuramoyl-L-alanyl-gamma-D-glutamyl-meso-2,6-diaminopimelate + D-Alanyl-D-alanine <=> ADP + Orthophosphate + UDP-N-acetylmuramoyl-L-alanyl-D-glutamyl-6-carboxy-L-lysyl-D-alanyl-D-alanine (R04617, EC 6.3.2.10). Catalysed by UDP-N-acetylmuramoyl-tripeptide--D-alanyl-D-alanine ligase: murF.
  UDP-N-acetylmuramoyl-L-alanyl-D-glutamyl-6-carboxy-L-lysyl-D-alanyl-D-alanine + di-trans,poly-cis-Undecaprenyl phosphate => Undecaprenyl-diphospho-N-acetylmuramoyl-L-alanyl-D-glutamyl-meso-2,6-diaminopimeloyl-D-alanyl-D-alanine. UDP-N-acetylmuramoyl-L-alanyl-D-glutamyl-6-carboxy-L-lysyl-D-alanyl-D-alanine + di-trans,poly-cis-Undecaprenyl phosphate <=> UMP + Undecaprenyl-diphospho-N-acetylmuramoyl-L-alanyl-D-glutamyl-meso-2,6-diaminopimeloyl-D-alanyl-D-alanine (R05630, EC 2.7.8.13). Catalysed by phospho-N-acetylmuramoyl-pentapeptide-transferase: mraY.
  Undecaprenyl-diphospho-N-acetylmuramoyl-L-alanyl-D-glutamyl-meso-2,6-diaminopimeloyl-D-alanyl-D-alanine => Undecaprenyl-diphospho-N-acetylmuramoyl-(N-acetylglucosamine)-L-alanyl-D-glutamyl-meso-2,6-diaminopimeloyl-D-alanyl-D-alanine. Undecaprenyl-diphospho-N-acetylmuramoyl-L-alanyl-D-glutamyl-meso-2,6-diaminopimeloyl-D-alanyl-D-alanine + UDP-N-acetyl-alpha-D-glucosamine <=> Undecaprenyl-diphospho-N-acetylmuramoyl-(N-acetylglucosamine)-L-alanyl-D-glutamyl-meso-2,6-diaminopimeloyl-D-alanyl-D-alanine + UDP (R05032, EC 2.4.1.227). Catalysed by UDP-N-acetylglucosamine--N-acetylmuramyl-(pentapeptide) pyrophosphoryl-undecaprenol N-acetylglucosamine transferase: murG.
  UDP-N-acetyl-3-(1-carboxyvinyl)-D-glucosamine => UDP-N-acetylmuramate. UDP-N-acetylmuramate + NADP+ <=> UDP-N-acetyl-3-(1-carboxyvinyl)-D-glucosamine + NADPH + H+ (R03192, EC 1.3.1.98). Catalysed by UDP-N-acetylmuramate dehydrogenase: murB.
  D-Alanine <=> D-Alanyl-D-alanine. ATP + 2 D-Alanine <=> ADP + Orthophosphate + D-Alanyl-D-alanine (R01150, EC 6.3.2.4). Catalysed by D-alanine-D-alanine ligase: STAUR_3779, STAUR_6259, STAUR_6406, STAUR_6616, STAUR_7924.
  trans,trans-Farnesyl diphosphate => di-trans,poly-cis-Undecaprenyl diphosphate. trans,trans-Farnesyl diphosphate + 8 Isopentenyl diphosphate <=> di-trans,poly-cis-Undecaprenyl diphosphate + 8 Diphosphate (R06447, EC 2.5.1.31). Catalysed by undecaprenyl diphosphate synthase: uppS (STAUR_3282).
  di-trans,poly-cis-Undecaprenyl diphosphate => di-trans,poly-cis-Undecaprenyl phosphate. di-trans,poly-cis-Undecaprenyl diphosphate + H2O <=> di-trans,poly-cis-Undecaprenyl phosphate + Orthophosphate (R05627, EC 3.6.1.27). Catalysed by undecaprenyl-diphosphatase: uppP (STAUR_7299).

Other genes on the map:
  mtgA (STAUR_6742): Monofunctional biosynthetic peptidoglycan transglycosylase [K03814; EC 2.4.99.28]
  STAUR_5933: Penicillin-binding protein, 1A family [K05366; EC 2.4.99.28, 3.4.16.4]
  STAUR_6576: Penicillin-binding protein, 1A family [K05366; EC 2.4.99.28, 3.4.16.4]
  pbpC (STAUR_3011): Penicillin-binding protein 1C [K05367; EC 2.4.99.28]
  STAUR_6263: Cell cycle protein, FtsW/RodA/SpoVE family [K03588; EC 2.4.99.28]
  STAUR_3382: Rod shape-determining protein RodA [K05837; EC 2.4.99.28]
  STAUR_3381: penicillin-binding protein 2 [K05515; EC 3.4.16.4]
  STAUR_6730: penicillin-binding protein 2 [K05515; EC 3.4.16.4]
  STAUR_6268: penicillin-binding protein [K03587; EC 3.4.16.4]
  STAUR_3644: Penicillin-binding protein [K05364]
  dacB (STAUR_1622): D-alanyl-D-alanine carboxypeptidase/D-alanyl-D-alanine-endopeptidase [K07259; EC 3.4.16.4, 3.4.21.-]
  STAUR_4912: D-alanyl-D-alanine carboxypeptidase/D-alanyl-D-alanine-endopeptidase [K07259; EC 3.4.16.4, 3.4.21.-]
  STAUR_2677: Beta-lactamase [K21469; EC 3.4.16.4]

The pathway described above: Peptidoglycan biosynthesis - Stigmatella aurantiaca
KEGG pathway sur00550
Class: Metabolism > Glycan biosynthesis and metabolism
